IMP biosynthesis via salvage pathway in Anaerococcus obesiensis

Class: Purine metabolism. Proteins placed by automatic annotation (unreviewed entries).

Sub-pathway: IMP from hypoxanthine
Step 1 of 1: hypoxanthine phosphoribosyltransferase (EC 2.4.2.8). Genes: hpt (I6H46_05790, A0A7T7ZUP2)
  GMP + diphosphate = guanine + 5-phospho-alpha-D-ribose 1-diphosphate [RHEA:25424]
  IMP + diphosphate = hypoxanthine + 5-phospho-alpha-D-ribose 1-diphosphate [RHEA:17973]
